Valine, leucine, and isoleucine metabolism in Roseovarius indicus B108
Subsystem of EMBL GEMs Roseovarius indicus B108, a genome-scale metabolic model of Roseovarius indicus B108. It holds 21 reactions and 28 genes.
The model file names no subsystems; reactions are grouped by the subsystem or pathway that their identifiers have in BiGG, VMH, KEGG or MetaCyc, so a group may be only a fragment of its pathway.

reaction | equation | compartment | EC | gene rule | PMID
3-hydroxyisobutyryl-CoA hydrolase | H2O + (S)-3-Hydroxyisobutyryl-CoA => CoA + H+ + 3-Hydroxy-2-methylpropanoate | cytosol | 3.1.2.4 | RIdsm_RS17655 | -
3-hydroxyisobutyrate dehydrogenase | NAD+ + 3-Hydroxy-2-methylpropanoate => H+ + NADH + (S)-Methylmalonate semialdehyde | cytosol | 1.1.1.35 | mmsB | -
Acetolactate synthase | H+ + 2 Pyruvate => (S)-2-Acetolactate + CO2 | cytosol | 2.2.1.6 | RIdsm_RS07895 or xsc or (ilvN and RIdsm_RS15315) | -
Ketol-acid reductoisomerase (2,3-dihydroxy-3-methylbutanoate) | (R)-2,3-Dihydroxy-3-methylbutanoate + NADP+ <=> (S)-2-Acetolactate + H+ + NADPH | cytosol | 1.1.1.86 | ilvC | -
Acyl CoA dehydrogenase  isobutyryl CoA | O2 + 2 Isobutyryl-CoA => 2 H2O + 2 2-Methylprop-2-enoyl-CoA | cytosol | 1.3.99.2 | RIdsm_RS20155 or RIdsm_RS19460 | -
Dihydroxy-acid dehydratase (2,3-dihydroxy-3-methylbutanoate) | (R)-2,3-Dihydroxy-3-methylbutanoate => 3-Methyl-2-oxobutanoate + H2O | cytosol | 4.2.1.9 | ilvD or ilvD or araD | -
2-isopropylmalate synthase | 3-Methyl-2-oxobutanoate + Acetyl-CoA + H2O => 3-Carboxy-3-hydroxy-4-methylpentanoate + CoA + H+ | cytosol | 2.3.3.13 | cimA or RIdsm_RS18810 | -
2-isopropylmalate hydratase | 2-Isopropylmaleate + H2O <=> 3-Carboxy-3-hydroxy-4-methylpentanoate | cytosol | 4.2.1.33 | leuC or (leuD and leuC) or (leuC and RIdsm_RS04895) or (RIdsm_RS04890 and RIdsm_RS04895) or (RIdsm_RS04000 and RIdsm_RS03995) | -
Valine dehydrogenase | H2O + NAD+ + L-Valine <=> 3-Methyl-2-oxobutanoate + H+ + NADH + Ammonium | cytosol | 1.4.1.23, 1.4.1.9 | RIdsm_RS19635 | -
Valine transaminase | 2-Oxoglutarate + L-Valine <=> 3-Methyl-2-oxobutanoate + L-Glutamate | cytosol | 2.6.1.6 | RIdsm_RS25885 or RIdsm_RS25335 or RIdsm_RS16475 | -
Isoleucine transaminase | 2-Oxoglutarate + L-Isoleucine <=> (S)-3-Methyl-2-oxopentanoate + L-Glutamate | cytosol | 2.6.1.42 | RIdsm_RS25335 or RIdsm_RS16475 | -
Leucine transaminase | 2-Oxoglutarate + L-Leucine <=> 4-Methyl-2-oxopentanoate + L-Glutamate | cytosol | 2.6.1.67 | RIdsm_RS25885 or RIdsm_RS16475 | -
Leucine transaminase (irreversible) | 4-Methyl-2-oxopentanoate + L-Glutamate => 2-Oxoglutarate + L-Leucine | cytosol | 2.6.1.67 | RIdsm_RS25335 or RIdsm_RS23320 | -
L leucine dehydrogenase | H2O + L-Leucine + NAD+ <=> 4-Methyl-2-oxopentanoate + H+ + NADH + Ammonium | cytosol | 1.4.1.9 | RIdsm_RS19635 | -
3-isopropylmalate dehydrogenase | 3-Carboxy-2-hydroxy-4-methylpentanoate + NAD+ => 3-Carboxy-4-methyl-2-oxopentanoate + H+ + NADH | cytosol | 1.1.1.85 | leuB | -
2-Oxo-4-methyl-3-carboxypentanoate decarboxylation | 3-Carboxy-4-methyl-2-oxopentanoate + H+ => 4-Methyl-2-oxopentanoate + CO2 | cytosol | 1.1.1.85 | none (spontaneous) | -
3-isopropylmalate dehydratase | 3-Carboxy-2-hydroxy-4-methylpentanoate <=> 2-Isopropylmaleate + H2O | cytosol | 4.2.1.33 | leuC or (leuD and leuC) or (leuC and RIdsm_RS04895) or (RIdsm_RS04890 and RIdsm_RS04895) or (RIdsm_RS04000 and RIdsm_RS03995) | -
L-threonine deaminase | L-Threonine => 2-Oxobutanoate + Ammonium | cytosol | 4.3.1.19 | ilvA or eutB or bhcB | -
2-aceto-2-hydroxybutanoate synthase | 2-Oxobutanoate + H+ + Pyruvate => (S)-2-Aceto-2-hydroxybutanoate + CO2 | cytosol | 2.2.1.6 | ilvN and RIdsm_RS15315 | -
Ketol-acid reductoisomerase (2-Acetolactate) | (S)-2-Aceto-2-hydroxybutanoate + H+ + NADPH <=> (R)-2,3-Dihydroxy-3-methylpentanoate + NADP+ | cytosol | 1.1.1.86 | ilvC | -
Dihydroxy-acid dehydratase (2,3-dihydroxy-3-methylpentanoate) | (R)-2,3-Dihydroxy-3-methylpentanoate => (S)-3-Methyl-2-oxopentanoate + H2O | cytosol | 4.2.1.9 | ilvD or ilvD or araD | -

Genes: RIdsm_RS17655, ilvN, RIdsm_RS15315, RIdsm_RS07895, xsc, RIdsm_RS20155, RIdsm_RS19460, ilvD, araD, mmsB, RIdsm_RS25335, RIdsm_RS16475, leuB, leuC, leuD, RIdsm_RS04895, RIdsm_RS04890, RIdsm_RS04000, RIdsm_RS03995, cimA, RIdsm_RS18810, ilvC, RIdsm_RS25885, RIdsm_RS23320, RIdsm_RS19635, ilvA, eutB, bhcB